A KEGG organism pathway
Organism: Mergibacter septicus (Prokaryotes > Bacteria > other Gammaproteobacteria > Mergibacter)
Genes are placed on KEGG's reference pathway by orthology. The organism may not use every step.
Only part of this genome's gene assignments is listed here.

[Reactions]
  Crotonoyl-CoA => (S)-3-Hydroxybutanoyl-CoA. (S)-3-Hydroxybutanoyl-CoA <=> Crotonoyl-CoA + H2O (R03026, EC 4.2.1.17). Catalysed by 3-hydroxyacyl-CoA dehydrogenase / enoyl-CoA hydratase / 3-hydroxybutyryl-CoA epimerase: CEP49_00190.
  (S)-3-Hydroxybutanoyl-CoA <=> Acetoacetyl-CoA. (S)-3-Hydroxybutanoyl-CoA + NAD+ <=> Acetoacetyl-CoA + NADH + H+ (R01975, EC 1.1.1.35). Catalysed by 3-hydroxyacyl-CoA dehydrogenase / enoyl-CoA hydratase / 3-hydroxybutyryl-CoA epimerase: CEP49_00190.
  [Dihydrolipoyllysine-residue succinyltransferase] S-glutaryldihydrolipoyllysine => Glutaryl-CoA. Glutaryl-CoA + Enzyme N6-(dihydrolipoyl)lysine <=> CoA + [Dihydrolipoyllysine-residue succinyltransferase] S-glutaryldihydrolipoyllysine (R02571, EC 2.3.1.61). Catalysed by 2-oxoglutarate dehydrogenase E2 component (dihydrolipoamide succinyltransferase): CEP49_01965.
  Enzyme N6-(dihydrolipoyl)lysine => Enzyme N6-(lipoyl)lysine. Enzyme N6-(dihydrolipoyl)lysine + NAD+ <=> Enzyme N6-(lipoyl)lysine + NADH + H+ (R07618, EC 1.8.1.4). Catalysed by dihydrolipoyl dehydrogenase: lpdA (CEP49_01485).

This pathway is Lysine degradation - Mergibacter septicus.
KEGG pathway msep00310
Class: Metabolism > Amino acid metabolism
